# RNA processing > RNA modification > N6-threonylcarbamoylation

Organism: Marchantia polymorpha
Source: MapMan bin assignment (PLAZA 5.0)

RNA processing > RNA modification > N6-threonylcarbamoylation > threonylcarbamoyl-AMP synthase (SUA5) (1):
Mapoly0053s0017

RNA processing > RNA modification > N6-threonylcarbamoylation > KEOPS/EKC threonylcarbamoyl-AMP synthase complex (4):
Mapoly0054s0003, Mapoly0133s0052, Mapoly0083s0082, Mapoly0129s0038

RNA processing > RNA modification > N6-threonylcarbamoylation > mitochondrial tRNA threonylcarbamoyl transferase (1):
Mapoly0019s0039

RNA processing > RNA modification > N6-threonylcarbamoylation > tRNA adenine-N6-methyltransferase (1):
- Mapoly0045s0079

Identifier: 16.5.2
Parent bin: RNA processing > RNA modification
Child terms with annotated genes: RNA processing > RNA modification > N6-threonylcarbamoylation > threonylcarbamoyl-AMP synthase (SUA5) (1); RNA processing > RNA modification > N6-threonylcarbamoylation > KEOPS/EKC threonylcarbamoyl-AMP synthase complex (4); RNA processing > RNA modification > N6-threonylcarbamoylation > mitochondrial tRNA threonylcarbamoyl transferase (1); RNA processing > RNA modification > N6-threonylcarbamoylation > tRNA adenine-N6-methyltransferase (1)
